One subsystem of KBase model GCF_000152265.2, a genome-scale metabolic model of Ferroplasma acidarmanus Fer1: 11 reactions and 6 genes.
The model file names no subsystems; reactions are grouped by the subsystem or pathway that their identifiers have in BiGG, VMH, KEGG or MetaCyc, so a group may be only a fragment of its pathway.

- ATP + PAN <=> ADP + H+ + 4-phosphopantothenate in the cytosol. ATP:pantothenate 4'-phosphotransferase (EC 2.7.1.33), encoded by coaA [FACI_RS08540].
- CTP + L-Cysteine + 4-phosphopantothenate => PPi + CMP + 2 H+ + (R)-4'-Phosphopantothenoyl-L-cysteine in the cytosol. (R)-4'-Phosphopantothenate:L-cysteine ligase (EC 6.3.2.5), encoded by coaBC [FACI_RS01885].
- H+ + (R)-4'-Phosphopantothenoyl-L-cysteine => CO2 + Phosphopantetheine in the cytosol. N-[(R)-4'-Phosphopantothenoyl]-L-cysteine carboxy-lyase (EC 4.1.1.36), encoded by coaBC [FACI_RS01885].
- ATP + Phosphopantetheine <=> PPi + Dephospho-CoA in the cytosol. ATP:pantetheine-4'-phosphate adenylyltransferase (EC 2.7.7.3), encoded by FACI_RS04405.
- ATP + Dephospho-CoA => ADP + CoA + H+ in the cytosol. ATP:dephospho-CoA 3'-phosphotransferase (EC 2.7.1.24), encoded by FACI_RS06555.
- ATP + L-Cysteine + 4-phosphopantothenate => PPi + AMP + 2 H+ + (R)-4'-Phosphopantothenoyl-L-cysteine in the cytosol. (R)-4'-Phosphopantothenate:L-cysteine ligase (EC 6.3.2.5, 6.3.2.51), encoded by coaBC [FACI_RS01885].
- NADP + Pantoate <=> NADPH + H+ + 2-Dehydropantoate in the cytosol. (R)-Pantoate:NADP+ 2-oxidoreductase (EC 1.1.1.169), encoded by ilvC [FACI_RS01650].
- NADPH + H+ + ALCTT <=> NADP + 2,3-Dihydroxy-isovalerate in the cytosol. 2,3-Dihydroxy-3-methylbutanoate:NADP+ oxidoreductase (isomerizing) (EC 1.1.1.86), encoded by ilvC [FACI_RS01650].
- 2,3-Dihydroxy-isovalerate => H2O + 3-Methyl-2-oxobutanoate in the cytosol. 2,3-Dihydroxy-3-methylbutanoate hydro-lyase (EC 4.2.1.9), encoded by ilvD [FACI_RS01635].
- H2O + 3-Methyl-2-oxobutanoate + 5-10-Methylenetetrahydrofolate => Tetrahydrofolate + 2-Dehydropantoate in the cytosol. 5,10-Methylenetetrahydrofolate:3-methyl-2-oxobutanoate hydroxymethyltransferase (EC 2.1.2.11), no gene assigned.
- CoA + apo-ACP => Adenosine 3-5-bisphosphate + ACP in the cytosol. CoA:apo-[acyl-carrier-protein] pantetheinephosphotransferase (EC 2.7.8.-, 2.7.8.7), no gene assigned.

Genes: coaBC, ilvD, FACI_RS06555, FACI_RS04405, coaA, ilvC

Subsystem: Pantothenate and CoA biosynthesis